Glycolysis / Gluconeogenesis - Halotalea alkalilenta
KEGG pathway haa00010
Organism: Halotalea alkalilenta (Prokaryotes > Bacteria > other Gammaproteobacteria > Halotalea)
The steps and any description are KEGG's general ones. This genome's genes are matched to them by orthology.
Only part of this genome's gene assignments is listed here.
Class: Metabolism > Carbohydrate metabolism

[Glycolysis (Embden-Meyerhof pathway), glucose => pyruvate (module M00001, complete in this genome)]
(1) alpha-D-Glucose => alpha-D-Glucose 6-phosphate. ATP + alpha-D-Glucose <=> ADP + alpha-D-Glucose 6-phosphate (R01786, EC 2.7.1.2). Catalysed by glucokinase: A5892_05935.
(2) alpha-D-Glucose 6-phosphate <=> D-Fructose 6-phosphate (R13199, EC 5.3.1.9). Catalysed by glucose-6-phosphate isomerase: A5892_07430.
(3) D-Fructose 6-phosphate => D-Fructose 1,6-bisphosphate. ATP + D-Fructose 6-phosphate <=> ADP + D-Fructose 1,6-bisphosphate (R00756, EC 2.7.1.11). Catalysed by ATP-dependent phosphofructokinase / diphosphate-dependent phosphofructokinase: A5892_10675.
(4) D-Fructose 1,6-bisphosphate <=> Glycerone phosphate + D-Glyceraldehyde 3-phosphate (R01068, EC 4.1.2.13). Catalysed by fructose-bisphosphate aldolase, class II: A5892_00775; fructose-bisphosphate aldolase, class I: A5892_04915.
(5) Glycerone phosphate <=> D-Glyceraldehyde 3-phosphate. D-Glyceraldehyde 3-phosphate <=> Glycerone phosphate (R01015, EC 5.3.1.1). Catalysed by triosephosphate isomerase (TIM): A5892_00155.
(6) D-Glyceraldehyde 3-phosphate <=> 3-Phospho-D-glyceroyl phosphate. D-Glyceraldehyde 3-phosphate + Orthophosphate + NAD+ <=> 3-Phospho-D-glyceroyl phosphate + NADH + H+ (R01061, EC 1.2.1.12). Catalysed by glyceraldehyde 3-phosphate dehydrogenase (phosphorylating): A5892_03675, gapA (A5892_05940).
(7) 3-Phospho-D-glyceroyl phosphate <=> 3-Phospho-D-glycerate. ATP + 3-Phospho-D-glycerate <=> ADP + 3-Phospho-D-glyceroyl phosphate (R01512, EC 2.7.2.3). Catalysed by phosphoglycerate kinase: A5892_00770.
(8) 3-Phospho-D-glycerate <=> 2-Phospho-D-glycerate. 2-Phospho-D-glycerate <=> 3-Phospho-D-glycerate (R01518, EC 5.4.2.11). Catalysed by 2,3-bisphosphoglycerate-dependent phosphoglycerate mutase: gpmA (A5892_18705).
(9) 2-Phospho-D-glycerate <=> Phosphoenolpyruvate. 2-Phospho-D-glycerate <=> Phosphoenolpyruvate + H2O (R00658, EC 4.2.1.11). Catalysed by enolase 1/2/3: eno (A5892_06445).
(10) Phosphoenolpyruvate => Pyruvate. ATP + Pyruvate <=> ADP + Phosphoenolpyruvate (R00200, EC 2.7.1.40). Catalysed by pyruvate kinase: A5892_10790.

[Pyruvate oxidation, pyruvate => acetyl-CoA (module M00307, complete in this genome)]
(1) Pyruvate + Thiamin diphosphate => 2-(alpha-Hydroxyethyl)thiamine diphosphate. Pyruvate + Thiamin diphosphate <=> 2-(alpha-Hydroxyethyl)thiamine diphosphate + CO2 (R00014, EC 1.2.4.1). Catalysed by pyruvate dehydrogenase E1 component: aceE (A5892_16065).
(2) 2-(alpha-Hydroxyethyl)thiamine diphosphate + Enzyme N6-(lipoyl)lysine <=> [Dihydrolipoyllysine-residue acetyltransferase] S-acetyldihydrolipoyllysine + Thiamin diphosphate (R03270, EC 1.2.4.1). Catalysed by pyruvate dehydrogenase E1 component: aceE.
(3) [Dihydrolipoyllysine-residue acetyltransferase] S-acetyldihydrolipoyllysine <=> Acetyl-CoA + Enzyme N6-(dihydrolipoyl)lysine. Acetyl-CoA + Enzyme N6-(dihydrolipoyl)lysine <=> CoA + [Dihydrolipoyllysine-residue acetyltransferase] S-acetyldihydrolipoyllysine (R02569, EC 2.3.1.12). Catalysed by pyruvate dehydrogenase E2 component (dihydrolipoyllysine-residue acetyltransferase): A5892_16060.
  Alternative to steps 1-3: Pyruvate => Acetyl-CoA. Pyruvate + CoA + NAD+ <=> Acetyl-CoA + CO2 + NADH + H+ (R00209, EC 1.2.1.104). Catalysed by pyruvate dehydrogenase E1 component: aceE; dihydrolipoyl dehydrogenase: A5892_14285; pyruvate dehydrogenase E2 component (dihydrolipoyllysine-residue acetyltransferase): A5892_16060.
(4) Enzyme N6-(dihydrolipoyl)lysine <=> Enzyme N6-(lipoyl)lysine. Enzyme N6-(dihydrolipoyl)lysine + NAD+ <=> Enzyme N6-(lipoyl)lysine + NADH + H+ (R07618, EC 1.8.1.4). Catalysed by dihydrolipoyl dehydrogenase: A5892_14285.

[Further reactions]
  Oxaloacetate => Phosphoenolpyruvate. ATP + Oxaloacetate <=> ADP + Phosphoenolpyruvate + CO2 (R00341, EC 4.1.1.49). Catalysed by phosphoenolpyruvate carboxykinase (ATP): A5892_16690.
  alpha-D-Glucose <=> beta-D-Glucose (R01602, EC 5.1.3.3). Catalysed by aldose 1-epimerase: A5892_01035.
  beta-D-Glucose => beta-D-Glucose 6-phosphate. ATP + beta-D-Glucose <=> ADP + beta-D-Glucose 6-phosphate (R01600, EC 2.7.1.2). Catalysed by glucokinase: A5892_05935.
  alpha-D-Glucose 6-phosphate <=> beta-D-Glucose 6-phosphate (R02739, EC 5.1.3.15, 5.3.1.9). Catalysed by glucose-6-phosphate 1-epimerase: A5892_05930; glucose-6-phosphate isomerase: A5892_07430.
  alpha-D-Glucose 6-phosphate <=> beta-D-Fructose 6-phosphate (R02740, EC 5.3.1.9). Catalysed by glucose-6-phosphate isomerase: A5892_07430.
  D-Fructose 6-phosphate <=> D-Fructose 1,6-bisphosphate. Diphosphate + D-Fructose 6-phosphate <=> Orthophosphate + D-Fructose 1,6-bisphosphate (R00764, EC 2.7.1.90). Catalysed by ATP-dependent phosphofructokinase / diphosphate-dependent phosphofructokinase: A5892_10675.
  Pyruvate <=> Phosphoenolpyruvate. ATP + Pyruvate + H2O <=> AMP + Phosphoenolpyruvate + Orthophosphate (R00199, EC 2.7.9.2). Catalysed by pyruvate, water dikinase: A5892_05735.
  Acetate => Acetyl-CoA. ATP + Acetate + CoA <=> AMP + Diphosphate + Acetyl-CoA (R00235, EC 6.2.1.1). Catalysed by acetyl-CoA synthetase: A5892_16010.
  Acetaldehyde <=> Acetate. Acetaldehyde + NAD+ + H2O <=> Acetate + NADH + H+ (R00710, EC 1.2.1.3). Catalysed by aldehyde dehydrogenase (NAD+): A5892_01990, A5892_04860, A5892_18290.
  Acetaldehyde <=> Acetate. Acetaldehyde + NADP+ + H2O <=> Acetate + NADPH + H+ (R00711, EC 1.2.1.-). Catalysed by aldehyde dehydrogenase: A5892_16565.
  Ethanol <=> Acetaldehyde. Ethanol + NADP+ <=> Acetaldehyde + NADPH + H+ (R00746, EC 1.1.1.2). Catalysed by alcohol dehydrogenase (NADP+): A5892_01565.
  Ethanol <=> Acetaldehyde. Ethanol + NAD+ <=> Acetaldehyde + NADH + H+ (R00754, EC 1.1.1.1). Catalysed by S-(hydroxymethyl)glutathione dehydrogenase / alcohol dehydrogenase: A5892_13335; alcohol dehydrogenase, propanol-preferring: A5892_15505, A5892_16570.
  D-Glucose 1-phosphate <=> alpha-D-Glucose 6-phosphate (R00959, EC 5.4.2.2). Catalysed by phosphoglucomutase: A5892_08490; phosphomannomutase / phosphoglucomutase: A5892_13730.

[Modules complete in this genome]
  Glycolysis, core module involving three-carbon compounds (M00002)
  Glycolysis (Embden-Meyerhof pathway), glucose => pyruvate (M00001)
  Pyruvate oxidation, pyruvate => acetyl-CoA (M00307)
